Organism: Coxiella burnetii Dugway 5J108-111, genome GCF_000017105.1 (Gammaproteobacteria); 22 of 26 orthologous groups of one pathway present.

- AlaS, Alanyl-tRNA synthetase (COG0013; EC 6.1.1.7): CBUD_RS04945 (WP_010957972.1, 865 aa)
  tRNA(Ala) + L-alanine + ATP = L-alanyl-tRNA(Ala) + AMP + diphosphate
- ArgS, Arginyl-tRNA synthetase (COG0018; EC 6.1.1.19): CBUD_RS10495 (WP_011997420.1, 592 aa)
  tRNA(Arg) + L-arginine + ATP = L-arginyl-tRNA(Arg) + AMP + diphosphate
- AspS, Aspartyl-tRNA synthetase (COG0173; EC 6.1.1.12): CBUD_RS02145 (WP_011996571.1, 610 aa)
  tRNA(Asp) + L-aspartate + ATP = L-aspartyl-tRNA(Asp) + AMP + diphosphate
- CysS, Cysteinyl-tRNA synthetase (COG0215; EC 6.1.1.16): CBUD_RS02685 (WP_010958260.1, 460 aa)
  tRNA(Cys) + L-cysteine + ATP = L-cysteinyl-tRNA(Cys) + AMP + diphosphate
- GatA, Asp-tRNAAsn/Glu-tRNAGln amidotransferase A subunit or related amidase (COG0154; EC 6.3.5.7): CBUD_RS02620 (WP_005772005.1, 483 aa)
  L-glutamyl-tRNA(Gln) + L-glutamine + ATP + H2O = L-glutaminyl-tRNA(Gln) + L-glutamate + ADP + phosphate + H(+)
- GatB, Asp-tRNAAsn/Glu-tRNAGln amidotransferase B subunit (COG0064): CBUD_RS02625 (WP_005772006.1, 477 aa)
- GatC, Asp-tRNAAsn/Glu-tRNAGln amidotransferase C subunit (COG0721): CBUD_RS02615 (WP_005772004.1, 99 aa)
- GlyS, Glycyl-tRNA synthetase beta subunit (COG0751; EC 6.1.1.14): CBUD_RS01040 (WP_043880992.1, 689 aa)
  tRNA(Gly) + glycine + ATP = glycyl-tRNA(Gly) + AMP + diphosphate
- GlyQ, Glycyl-tRNA synthetase alpha subunit (COG0752; EC 6.1.1.14): CBUD_RS01045 (WP_005769976.1, 319 aa)
  tRNA(Gly) + glycine + ATP = glycyl-tRNA(Gly) + AMP + diphosphate
- HisS, Histidyl-tRNA synthetase (COG0124; EC 6.1.1.21): CBUD_RS06690 (WP_010958101.1, 421 aa)
  tRNA(His) + L-histidine + ATP = L-histidyl-tRNA(His) + AMP + diphosphate + H(+)
- IleS, Isoleucyl-tRNA synthetase (COG0060; EC 6.1.1.5): CBUD_RS08385 (WP_011997211.1, 936 aa)
  tRNA(Ile) + L-isoleucine + ATP = L-isoleucyl-tRNA(Ile) + AMP + diphosphate
- LeuS, Leucyl-tRNA synthetase (COG0495; EC 6.1.1.4): CBUD_RS07535 (WP_011997122.1, 820 aa)
  tRNA(Leu) + L-leucine + ATP = L-leucyl-tRNA(Leu) + AMP + diphosphate
- LysU, Lysyl-tRNA synthetase (class II) (COG1190; EC 6.1.1.6): CBUD_RS08240 (WP_005771651.1, 498 aa)
  tRNA(Lys) + L-lysine + ATP = L-lysyl-tRNA(Lys) + AMP + diphosphate
- MetG, Methionyl-tRNA synthetase (COG0143; EC 6.1.1.10): CBUD_RS01540 (WP_005772215.1, 546 aa)
  tRNA(Met) + L-methionine + ATP = L-methionyl-tRNA(Met) + AMP + diphosphate
- PheS, Phenylalanyl-tRNA synthetase alpha subunit (COG0016; EC 6.1.1.20): CBUD_RS07075 (WP_010958149.1, 328 aa)
  tRNA(Phe) + L-phenylalanine + ATP = L-phenylalanyl-tRNA(Phe) + AMP + diphosphate + H(+)
- PheT, Phenylalanyl-tRNA synthetase beta subunit (COG0072; EC 6.1.1.20): CBUD_RS07070 (WP_005772935.1, 792 aa)
  tRNA(Phe) + L-phenylalanine + ATP = L-phenylalanyl-tRNA(Phe) + AMP + diphosphate + H(+)
- ProS, Prolyl-tRNA synthetase (COG0442; EC 6.1.1.15): CBUD_RS10100 (WP_011997379.1, 566 aa)
  tRNA(Pro) + L-proline + ATP = L-prolyl-tRNA(Pro) + AMP + diphosphate
- SerS, Seryl-tRNA synthetase (COG0172; EC 6.1.1.11): CBUD_RS06415 (WP_011997011.1, 423 aa)
  (1) tRNA(Ser) + L-serine + ATP = L-seryl-tRNA(Ser) + AMP + diphosphate + H(+). (2) tRNA(Sec) + L-serine + ATP = L-seryl-tRNA(Sec) + AMP + diphosphate + H(+)
- TrpS, Tryptophanyl-tRNA synthetase (COG0180; EC 6.1.1.2): CBUD_RS10685 (WP_005769841.1, 356 aa)
  tRNA(Trp) + L-tryptophan + ATP = L-tryptophyl-tRNA(Trp) + AMP + diphosphate + H(+)
- TyrS, Tyrosyl-tRNA synthetase (COG0162; EC 6.1.1.1): CBUD_RS09565 (WP_010957422.1, 399 aa)
  tRNA(Tyr) + L-tyrosine + ATP = L-tyrosyl-tRNA(Tyr) + AMP + diphosphate + H(+)
- ThrS, Threonyl-tRNA synthetase (COG0441; EC 6.1.1.3): CBUD_RS07100 (WP_043880919.1, 651 aa)
  tRNA(Thr) + L-threonine + ATP = L-threonyl-tRNA(Thr) + AMP + diphosphate + H(+)
- ValS, Valyl-tRNA synthetase (COG0525; EC 6.1.1.9): CBUD_RS04375 (WP_011996800.1, 920 aa)
  tRNA(Val) + L-valine + ATP = L-valyl-tRNA(Val) + AMP + diphosphate
Not found in this genome: AsnS (COG0017), GRS1 (COG0423), LysS (COG1384), SepRS (COG2024)

Pathway or system: Aminoacyl-tRNA synthetases.
